MapMan bin: DNA damage response > DNA damage sensing and signalling > DNA damage checkpoint activation > 9-1-1 DNA damage sensor complex
Species: Oryza sativa Kitaake
Database: MapMan bin assignment (PLAZA 5.0)
Identifier: 14.1.3.2
Parent bin: DNA damage response > DNA damage sensing and signalling > DNA damage checkpoint activation
Child terms with annotated genes: DNA damage response > DNA damage sensing and signalling > DNA damage checkpoint activation > 9-1-1 DNA damage sensor complex > component RAD9 (1); DNA damage response > DNA damage sensing and signalling > DNA damage checkpoint activation > 9-1-1 DNA damage sensor complex > component RAD1-LIKE (1); DNA damage response > DNA damage sensing and signalling > DNA damage checkpoint activation > 9-1-1 DNA damage sensor complex > component HUS1 (1)

DNA damage response > DNA damage sensing and signalling > DNA damage checkpoint activation > 9-1-1 DNA damage sensor complex > component RAD9 (1):
- OsKitaake03g174600

DNA damage response > DNA damage sensing and signalling > DNA damage checkpoint activation > 9-1-1 DNA damage sensor complex > component RAD1-LIKE (1):
- OsKitaake06g021500

DNA damage response > DNA damage sensing and signalling > DNA damage checkpoint activation > 9-1-1 DNA damage sensor complex > component HUS1 (1):
OsKitaake04g203500
